DUMP biosynthesis in Corynebacterium haematomassiliense

Class: Pyrimidine metabolism. Proteins placed by automatic annotation (unreviewed entries).

Sub-pathway: dUMP from dCTP
Step 1 of 1: dCTP deaminase (dUMP-forming) (EC 3.5.4.30). Genes: dcd (H0193_07170, A0A7W2EBC9)
  dCTP + 2 H2O = dUMP + NH4(+) + diphosphate [RHEA:19205]
